Carbohydrate-active enzymes of one genome, by CAZy family (locus or protein name [GenBank protein]).
Glycoside Hydrolases (GH) in 20 proteins; GlycosylTransferases (GT) in 34 proteins; Carbohydrate Esterases (CE) in 6 proteins; Carbohydrate-Binding Modules (CBM) in 1 proteins

GH1
  ACH46_18835 [ALG86174.1]
  ACH46_04670 [ALG83935.1]
GH3
  ACH46_19155 [ALG87045.1]
GH13
  ACH46_08100 [ALG84464.1]
  ACH46_12330 [ALG85121.1]
GH39
  ACH46_16880 (fragment) [ALG86983.1]
GH57
  ACH46_05670 [ALG84088.1]
GH65
  ACH46_04550 [ALG86594.1]
GH76
  ACH46_16565 [ALG85805.1]
GH178
  ACH46_16410 [ALG85777.1]
GH183
  ACH46_04065 [ALG86586.1]
  ACH46_04070 [ALG83834.1]
GH184
  ACH46_00130 [ALG86478.1]
GHnc
  ACH46_11255 [ALG84969.1]
  ACH46_14970 [ALG85538.1]
  ACH46_03835 [ALG83795.1]
  ACH46_06935 [ALG86684.1]
  ACH46_04900 [ALG83972.1]
  ACH46_09790 [ALG86763.1]
GT1
  ACH46_09030 [ALG84610.1]
GT2
  ACH46_07020 [ALG84298.1]
  ACH46_10570 [ALG84861.1]
  ACH46_06895 [ALG84280.1]
  ACH46_02845 [ALG86556.1]
  ACH46_15875 [ALG85687.1]
  ACH46_01300 [ALG86502.1]
  ACH46_01135 [ALG83371.1]
GT4
  ACH46_17135 [ALG85894.1]
  ACH46_19445 [ALG86265.1]
  ACH46_05665 [ALG84087.1]
  ACH46_16420 [ALG85779.1]
  ACH46_12640 [ALG86862.1]
  ACH46_09620 [ALG84703.1]
GT20
  ACH46_02765 [ALG83626.1]
GT28
  ACH46_12485 [ALG85147.1]
GT39
  ACH46_04525 [ALG86593.1]
GT51
  ACH46_20255 [ALG86398.1]
  ACH46_01960 [ALG86526.1]
GT53
  ACH46_11045 [ALG84935.1]
  ACH46_01230 [ALG86500.1]
  ACH46_01235 [ALG83386.1]
  ACH46_11050 [ALG84936.1]
  ACH46_01225 [ALG86499.1]
GT81
  ACH46_05970 [ALG86647.1]
GT85
  ACH46_01260 [ALG83391.1]
GT87
  ACH46_09595 [ALG86760.1]
  ACH46_01760 [ALG83466.1]
  ACH46_15445 [ALG85617.1]
  ACH46_12600 [ALG85165.1]
GT89
  ACH46_01150 [ALG86496.1]
GT119
  ACH46_12490 [ALG86856.1]
  ACH46_00440 [ALG83257.1]
GTnc
  ACH46_16865 [ALG85851.1]
CE1
  ACH46_01160 [ALG86497.1]
CE5
  ACH46_00945 [ALG83335.1]
CE9
  ACH46_00765 [ALG86492.1]
CE14
  ACH46_05295 [ALG86617.1]
  ACH46_05875 [ALG84121.1]
CEnc
  ACH46_01155 [ALG83374.1]
CBM48+GH13
  ACH46_07365 [ALG84353.1]

Name of this entry: Gordonia phthalatica QH-11.